A KEGG organism pathway
Organism: Sedimentisphaera salicampi (Prokaryotes > Bacteria > Planctomycetota > Sedimentisphaera)
Genes are placed on KEGG's reference pathway by orthology. The organism may not use every step.

[Interactions and regulation (reference wiring, genes placed by orthology)]
  STSP1_01180 [thiS] activates moeB_1.

[Genes]
  nifS (STSP1_01201): Cysteine desulfurase [K04487; EC 2.8.1.7]
  mnmA (STSP1_01653): tRNA-specific 2-thiouridylase MnmA [K00566; EC 2.8.1.13]
  STSP1_01180: sulfur carrier protein ThiS [K03154]
  moeB_1 (STSP1_01179): Molybdopterin-synthase adenylyltransferase [K03148; EC 2.7.7.73]

This pathway is Sulfur relay system - Sedimentisphaera salicampi.
KEGG pathway pbp04122
Class: Genetic Information Processing > Folding, sorting and degradation
